A KEGG organism pathway
Organism: Ectothiorhodospira haloalkaliphila (Prokaryotes > Bacteria > other Gammaproteobacteria > Ectothiorhodospira)
The steps and any description are KEGG's general ones. This genome's genes are matched to them by orthology.
Only part of this genome's gene assignments is listed here.

Genes:
M911_12580: polyphosphate kinase [K00937; EC 2.7.4.1]
M911_04635: polynucleotide phosphorylase/polyadenylase [K00962; EC 2.7.7.8]
M911_03640: tRNA nucleotidyltransferase/poly(A) polymerase [K00970; EC 2.7.7.19]
eno (M911_05600): enolase [K01689; EC 4.2.1.11]
rho (M911_01515): transcription termination factor Rho [K03628]
M911_07420: ATP-dependent DNA helicase RecQ [K03654; EC 5.6.2.4]
M911_01500: RNA helicase [K03732; EC 5.6.2.7]
dnaK (M911_04455): molecular chaperone DnaK [K04043]
groEL (M911_07635): molecular chaperone GroEL [K04077; EC 5.6.1.7]
M911_10865: RNA helicase [K05592; EC 5.6.2.7]
M911_06365: ribonuclease E [K08300; EC 3.1.26.12]
M911_03770: exoribonuclease R [K12573; EC 3.1.13.1]

The pathway described above: RNA degradation - Ectothiorhodospira haloalkaliphila
KEGG pathway hhc03018
Class: Genetic Information Processing > Folding, sorting and degradation
